Hexose metabolism in Janthinobacterium agaricidamnosum

Class: Carbohydrate metabolism. Proteins placed by automatic annotation (unreviewed entries).

Member: aldose 1-epimerase (EC 5.1.3.3). Genes: D9M09_27665 (A0A3G2EGK5)
  alpha-D-glucose = beta-D-glucose [RHEA:10264]
